L-methionine biosynthesis via salvage pathway in Holdemanella porci

Class: Amino-acid biosynthesis. Proteins placed by automatic annotation (unreviewed entries).

Other members. Genes: FYJ55_06045 (A0A6N7V229)
